MapMan bin: Secondary metabolism > phenolics > flavonoid biosynthesis > anthocyanidins > anthocyanidin synthase
Species: Digitaria exilis
Database: MapMan bin assignment (PLAZA 5.0)
Identifier: 9.2.2.10.2
Parent bin: Secondary metabolism > phenolics > flavonoid biosynthesis > anthocyanidins

Genes assigned to this bin (2):
- Dexi1B01G0000140
- Dexi1A01G0000250
